Organism: Ehrlichia ruminantium str. Welgevonden. Proteins placed by automatic annotation (unreviewed entries).

Sub-pathway: phosphatidylglycerol from CDP-diacylglycerol
Step 2 of 2: phosphatidylglycerophosphatase (EC 3.1.3.27). Genes: pgpA (ERWE_CDS_02000, A0A0H3LZ99)
  a 1,2-diacyl-sn-glycero-3-phospho-(1'-sn-glycero-3'-phosphate) + H2O = a 1,2-diacyl-sn-glycero-3-phospho-(1'-sn-glycerol) + phosphate [RHEA:33751]

Pathway: phosphatidylglycerol biosynthesis (phospholipid metabolism) in Ehrlichia ruminantium str. Welgevonden.
